L-kynurenine degradation in Pseudonocardia broussonetiae

Class: Amino-acid degradation. Proteins placed by automatic annotation (unreviewed entries).

Sub-pathway: L-alanine and anthranilate from L-kynurenine
Step 1 of 1: kynureninase (EC 3.7.1.3). Genes: kynU (HOP40_23035, A0A6M6JPU6)
  L-kynurenine + H2O = anthranilate + L-alanine + H(+) [RHEA:16813]
  3-hydroxy-L-kynurenine + H2O = 3-hydroxyanthranilate + L-alanine + H(+) [RHEA:25143]
